Organism: Trinickia dabaoshanensis. Proteins placed by automatic annotation (unreviewed entries).

Member: glycerol-3-phosphate dehydrogenase [NAD(P)(+)] (EC 1.1.1.94); glycerol-3-phosphate dehydrogenase (NAD(+)) (EC 1.1.1.8). Genes: gpsA (C0Z18_09010, A0A2N7VVX0)
  sn-glycerol 3-phosphate + NAD(+) = dihydroxyacetone phosphate + NADH + H(+) [RHEA:11092]
  sn-glycerol 3-phosphate + NADP(+) = dihydroxyacetone phosphate + NADPH + H(+) [RHEA:11096]

Pathway: glycerophospholipid metabolism (membrane lipid metabolism) in Trinickia dabaoshanensis.
